EMBL GEMs Streptomyces canus DSM 40275, a genome-scale metabolic model of Streptomyces canus DSM 40275: subsystems with one or two reactions
The model file names no subsystems; reactions are grouped by the subsystem or pathway that their identifiers have in BiGG, VMH, KEGG or MetaCyc, so a group may be only a fragment of its pathway.

Glycolysis
- ATP + 2 H+ + 2-Dehydro-D-gluconate → ADP + 6-Phospho-2-dehydro-D-gluconate in the cytosol. Dehydrogluconokinase (EC 2.7.1.13), encoded by WP_079162992.1.
- Nicotinamide adenine dinucleotide phosphate - reduced + 6-Phospho-2-dehydro-D-gluconate ⇌ 6-Phospho-D-gluconate + 2 H+ + Nicotinamide adenine dinucleotide phosphate in the cytosol. Phosphogluconate 2 dehydrogenase (EC 1.1.1.43), encoded by WP_062049446.1.

Benzoate degradation
- Coenzyme A + 3-Oxoadipyl-CoA → Acetyl-CoA + Succinyl-CoA in the cytosol. 3-oxoadipyl-CoA thiolase (EC 2.3.1.174), encoded by WP_062039619.1 or WP_062040354.1 or WP_062042393.1 or WP_062049802.1.

Urea cycle and metabolism of amino groups
- 4-Aminobutanal + H2O + Nicotinamide adenine dinucleotide phosphate → 4-Aminobutanoate + 2 H+ + Nicotinamide adenine dinucleotide phosphate - reduced in the cytosol. 4-Aminobutyraldehyde:NAD+ oxidoreductase (EC 1.2.1.3), encoded by WP_062051328.1.

Aminosugars metabolism
- N-Acetyl-D-glucosamine 6-phosphate ⇌ N-Acetyl-D-glucosamine 1-phosphate in the cytosol. Phosphoacetylglucosamine mutase (EC 5.4.2.3), encoded by WP_062047665.1.

Nucleotides
- DAMP + DATP ⇌ 2 DADP in the cytosol. Adenylate kinase (d form), encoded by WP_062047688.1.
- ATP + H+ + Sulfate → Adenosine 5'-phosphosulfate + Diphosphate in the cytosol. Sulfate adenylyltransferase (EC 2.7.7.4), encoded by WP_057611047.1 and WP_062036404.1.

Purine synthesis
- Adenosine + GTP → AMP + GDP + H+ in the cytosol. Adenosine kinase, encoded by WP_062037755.1.
- Adenosine + DGTP → AMP + DGDP + H+ in the cytosol. Adenosine kinase, encoded by WP_062037755.1.

Transport of unknown mechanism
- Acetamide [extracellular space] ⇌ Acetamide [cytosol]. Acetamide transport, extracellular, no gene assigned.

Coenzymes and prosthetic groups
- 5-amino-1-(5-phospho-D-ribosyl)imidazole + H2O → 4-Amino-5-hydroxymethyl-2-methylpyrimidine + Glycolaldehyde + 0.5 O2 + Phosphate in the cytosol. 4 amino 5 hydroxymethyl 2 methylpyrimidine synthetase, encoded by WP_062041125.1.
- Dethiobiotin + 2 Sulfur → Biotin + H+ + Hydrogen sulfide in the cytosol. Biotin synthase (EC 2.8.1.6), encoded by WP_062046958.1.

IMP Biosynthesis
- 5-amino-1-(5-phospho-D-ribosyl)imidazole + CO2 ⇌ 5-amino-1-(5-phospho-D-ribosyl)imidazole-4-carboxylate + H+ in the cytosol. Phosphoribosylaminoimidazole carboxylase (EC 4.1.1.21), encoded by (WP_059206405.1 and WP_062043907.1) or (WP_059206405.1 and WP_079163032.1) or (WP_062043907.1 and WP_062044800.1).

Purine metabolism
- Allantoin [extracellular space] + H+ [extracellular space] ⇌ Allantoin [cytosol] + H+ [cytosol]. Allantoin transport in via proton symport, encoded by WP_062036759.1 or WP_062038204.1.
- ATP + IDP → ADP + ITP in the cytosol. Nucleoside diphosphate kinase  ATPIDP (EC 2.7.4.6), encoded by ndk.

Ubiquinone Biosynthesis
- 2-Demethylmenaquinone 8 + S-Adenosyl-L-methionine + H+ → S-Adenosyl-L-homocysteine + Menaquinol 8 in the cytosol. S-adenosylmethione:2-demthylmenaquinone methyltransferase (menaquinone 8), encoded by OHT68_RS19900.

ATP-driven transport
- ATP [cytosol] + H2O [cytosol] + L-Arginine [extracellular space] → ADP [cytosol] + L-Arginine [cytosol] + H+ [cytosol] + Phosphate [cytosol]. L-arginine transport via ABC system (EC 3.6.3.21), encoded by WP_062038639.1 and WP_062046154.1 and WP_062051250.1.
- ATP [cytosol] + H2O [cytosol] + L-Threonine [extracellular space] → ADP [cytosol] + H+ [cytosol] + Phosphate [cytosol] + L-Threonine [cytosol]. L-threonine transport via ABC system, encoded by WP_062036822.1 and WP_062038156.1 and WP_062038158.1 and WP_062038953.1 and WP_062049871.1.

Urea cycle/amino group metabolism
- L-Arginine + H2O → Ornithine + Urea in the cytosol. Arginase (EC 3.5.3.1), encoded by WP_062036891.1.

Glycine, serine and threonine metabolism
- Betaine aldehyde + H2O + Nicotinamide adenine dinucleotide → Glycine betaine + 2 H+ + Nicotinamide adenine dinucleotide - reduced in the cytosol. Betaine-aldehyde dehydrogenase (EC 1.2.1.8), encoded by WP_062040117.1 or WP_062047075.1 or WP_062049842.1 or WP_079163160.1.
- Glycine + H+ + Lipoylprotein → CO2 + S Aminomethyldihydrolipoylprotein in the cytosol. Glycine-cleavage complex (EC 1.4.4.2), encoded by WP_062046792.1.

Alternate Carbon and Nitrogen source, Amines and Polyamines Metabolism
- Betaine aldehyde + H2O + Nicotinamide adenine dinucleotide phosphate → Glycine betaine + 2 H+ + Nicotinamide adenine dinucleotide phosphate - reduced in the cytosol. Betaine-aldehyde dehydrogenase (EC 1.2.1.8), encoded by WP_062040117.1 or WP_062049842.1.
- H2O + Choline sulfate → Choline + H+ + Sulfate in the cytosol. CHOLINE-SULFATASE-RXN (EC 3.1.6.6), encoded by WP_062048656.1.

Butanoate metabolism
- Nicotinamide adenine dinucleotide + R R 2 3 Butanediol ⇌ H+ + Nicotinamide adenine dinucleotide - reduced + R Acetoin in the cytosol. R R  butanediol dehydrogenase (EC 1.1.1.4), encoded by WP_062049855.1.
- CO2 + H2O ⇌ H+ + Bicarbonate in the cytosol. HCO3 equilibration reaction (EC 4.2.1.1), encoded by WP_062036209.1 or WP_062049159.1 or WP_079072271.1 (can also be spontaneous).

Secondary transporters
- 2-Dehydro-3-deoxy-D-gluconate [extracellular space] + H+ [extracellular space] ⇌ 2-Dehydro-3-deoxy-D-gluconate [cytosol] + H+ [cytosol]. 2-dehydro-3-deoxy-D-gluconate transport via proton symport, reversible, no gene assigned.
- H+ [extracellular space] + D-Sorbitol [extracellular space] → H+ [cytosol] + D-Sorbitol [cytosol]. D sorbitol transport in via proton symport, no gene assigned.

Folate biosynthesis
- Dihydroneopterin → Glycolaldehyde + 2 Amino 4 hydroxy 6 hydroxymethyl 7 8 dihydropteridine in the cytosol. Dihydroneopterin aldolase, encoded by folB.

UTP/CTP de novo Synthesis
- (S)-Dihydroorotate + Menaquinone 6 ⇌ Orotate + Menaquinol 6 in the cytosol. DHORD3 (EC 1.3.3.1), encoded by WP_062045026.1.

Phenylacetyl-CoA pathway
- Coenzyme A + 2 H2O + 1,2-Dihydroxy-1,2-dihydrophenylacetyl-CoA → (3S)-3-Hydroxyadipyl-CoA + Acetyl-CoA + H+ + H2 in the cytosol. 1,2-Dihydroxy-1,2-dihydrophenylacetyl-CoA Hydratase/Isomerase/Ketothiolase complex, encoded by (WP_057612775.1 and WP_062039619.1 and WP_062044855.1) or (WP_062039619.1 and WP_062046069.1 and OHT68_RS08725).

Cellulose Metabolism
- 124 H2O + Celluose (n=500 repeating units, beta-1,4 glc) → 125 Cellulose (n=4 repeating units) in the extracellular space. Endoglucanase (beta-1,4 glc) (extracellular), encoded by WP_062045872.1.

Methane metabolism
- Formate + Nicotinamide adenine dinucleotide → CO2 + Nicotinamide adenine dinucleotide - reduced in the cytosol. Formate dehydrogenase (EC 1.2.1.2), encoded by WP_062037075.1 and WP_062038166.1.

Wood Ljungadhl Pathway
- CO2 + H+ + Ferredoxin (reduced form 4:2) → Formate + Ferredoxin (oxidized form 4:2) in the cytosol. Formate Dehydrogenase(Ferredoxin dependent), encoded by WP_062045417.1.

Iron uptake and metabolism
- 2 Flavodoxin semi oxidized + Nicotinamide adenine dinucleotide phosphate - reduced → 2 Flavodoxin reduced + H+ + Nicotinamide adenine dinucleotide phosphate in the cytosol. Flavodoxin reductase (NADPH), no gene assigned.

Photosynthesis
- H+ + Nicotinamide adenine dinucleotide phosphate + 2 Reduced ferredoxin ⇌ Nicotinamide adenine dinucleotide phosphate - reduced + 2 Oxidized ferredoxin in the cytosol. Ferredoxin---NADP+ reductase (EC 1.18.1.2), no gene assigned.
- H+ + Nicotinamide adenine dinucleotide phosphate - reduced + 0.5 O2 → H2O + Nicotinamide adenine dinucleotide phosphate in the cytosol. Mehler reaction (EC 1.6.3.2), encoded by WP_079162913.1.

Respiratory chain
- Nicotinamide adenine dinucleotide phosphate + Reduced ferredoxin ⇌ H+ + Nicotinamide adenine dinucleotide phosphate - reduced + Oxidized ferredoxin in the cytosol. FRDO (EC 1.18.1.2), encoded by WP_062041782.1 and OHT68_RS19585.

One carbon pool by folate
- 5,6,7,8-Tetrahydrofolate + S Aminomethyldihydrolipoylprotein → 5,10-Methylenetetrahydrofolate + Ammonium + Dihydrolipolprotein in the cytosol. Glycine cleavage complex (EC 2.1.2.10), encoded by WP_062045724.1.

Calvin cycle/Pentose phosphate pathway
- (R)-S-Lactoylglutathione ⇌ Reduced glutathione + Methylglyoxal in the cytosol. Glyoxalase I; Ni-dependent (EC 4.4.1.5), encoded by WP_062039772.1.

Glutathione metabolism
- 2 Reduced glutathione + Hydrogen peroxide → Oxidized glutathione + 2 H2O in the cytosol. Glutathione peridoxase (EC 1.11.1.9), encoded by WP_062044356.1.
- ATP + 2 H2O + 5-Oxoproline → ADP + L-Glutamate + H+ + Phosphate in the cytosol. 5-Oxoproline amidohydrolase (ATP-hydrolysing) (ir) (EC 3.5.2.9), encoded by WP_063805719.1.

Terpenoid backbone biosynthesis
- Hydroxymethylglutaryl CoA → Acetoacetate + Acetyl-CoA in the cytosol. Hydroxymethylglutaryl-CoA lyase (EC 4.1.3.4), encoded by WP_062049601.1.

Citrate cycle (TCA cycle)
- Isocitrate + Nicotinamide adenine dinucleotide ⇌ 2-Oxoglutarate + CO2 + Nicotinamide adenine dinucleotide - reduced in the cytosol. Isocitrate dehydrogenase (NAD) (EC 1.1.1.41), encoded by WP_062050451.1.

Channel-type facilitator
- Potassium [cytosol] + H+ [extracellular space] → H+ [cytosol] + Potassium [extracellular space]. Potassium transport out via proton antiport, encoded by WP_062035874.1 or WP_062040134.1.
- Nitrite [cytosol] → Nitrite [extracellular space]. Nitrite transport, extracellular, encoded by WP_062050835.1.

Laminarine Metabolism
- H2O + Laminaribiose → 2 D-Glucose in the cytosol. Laminaribiase, encoded by WP_062042577.1 or WP_062047626.1.
- 14 H2O + Laminarin (n=30 repeat units, beta -1,3 glc) → 15 Laminaribiose in the extracellular space. Laminarinase (extracellular), encoded by WP_062040142.1.

Inositol phosphate metabolism
- D-Glucose 6-phosphate → 1D-myo-Inositol 1-phosphate in the cytosol. Myo Inositol 1 phosphate synthase (EC 5.5.1.4), encoded by WP_062041072.1 or WP_062050579.1.

Inositol Metabolism
- Coenzyme A + Malonate semialdehyde + Nicotinamide adenine dinucleotide → Acetyl-CoA + CO2 + Nicotinamide adenine dinucleotide - reduced in the cytosol. Methylmalonate-semialdehyde dehydrogenase (malonic semialdehyde) (EC 1.2.1.27), encoded by WP_062048711.1 or WP_062049502.1.

Sugar Metabolism
- Maltoheptaose → Maltooligosyltrehalose in the cytosol. MOTS, encoded by WP_062036368.1.
- H2O + Maltooligosyltrehalose → Maltopentaose + Trehalose in the cytosol. MOTH, encoded by WP_062036361.1.

NAD Metabolism
- ATP + Deamino-NAD+ + L-Glutamine + H2O → AMP + L-Glutamate + H+ + Nicotinamide adenine dinucleotide + Diphosphate in the cytosol. Nicotinate-mononucleotide adenylyltransferase (EC 6.3.5.1), encoded by WP_062037558.1.
- H2O + NMN → Phosphate + N Ribosylnicotinamide C11H15N2O5 in the cytosol. Nicotinamide ribonucleotide phosphohydrolase (EC 3.1.3.5), no gene assigned.

Nicotinate and nicotinamide metabolism
- H+ + Nicotinate + 5-Phospho-alpha-D-ribose 1-diphosphate → Nicotinate D-ribonucleotide + Diphosphate in the cytosol. NAPRTase (EC 2.4.2.11), encoded by WP_062050906.1.

Other
- H+ + Ammonia ⇌ Ammonium in the cytosol. Ammomnium proton dissociation, spontaneous (no gene).

Biomass and maintenance functions
- ATP + H2O → ADP + H+ + Phosphate in the cytosol. Nucleoside-triphosphatase (ATP) (EC 3.6.4.9), encoded by WP_062036532.1 or WP_062037000.1 or WP_062045307.1 or WP_062046118.1.
- ATP + H2O → ADP + H+ + Phosphate in the cytosol. ATP maintenance requirement (EC 3.6.1.15, 3.6.1.3, 3.6.1.5), spontaneous (no gene).

Gluconeogenesis
- H+ + Pyruvate + Lipoamide → CO2 + S-Acetyldihydrolipoamide in the cytosol. Pyruvate dehydrogenase (lipoamide) (EC 1.2.4.1), encoded by WP_062048525.1 or (WP_062039611.1 and WP_062039613.1).
- Coenzyme A + S-Acetyldihydrolipoamide ⇌ Acetyl-CoA + Dihydrolipoamide in the cytosol. Pyruvate dehydrogenase (dihydrolipoamide) reversible (EC 2.3.1.12), encoded by WP_062039615.1.

Phenylalanine metabolism
- H2 + O2 + Phenylacetyl-CoA → 1,2-Dihydroxy-1,2-dihydrophenylacetyl-CoA in the cytosol. Phenylacetyl-CoA oxygenase/reductase, encoded by (WP_059208219.1 and WP_062039630.1 and WP_062040924.1 and WP_062040930.1 and WP_062040933.1) or (WP_059208219.1 and WP_062039632.1 and WP_062040924.1 and WP_062040927.1 and WP_062040933.1) or (WP_059208219.1 and WP_062040924.1 and WP_062040927.1 and WP_062040930.1 and WP_062040933.1).

Respiration
- ATP + Diphosphate → ADP + Inorganic triphosphate in the cytosol. Polyphosphate kinase, encoded by WP_062036203.1 or WP_062051876.1.
- ATP + Phosphate → ADP + Diphosphate in the cytosol. Polyphosphate kinase, encoded by WP_062036203.1.

CoA Biosynthesis
- D-4'-Phosphopantothenate + ATP + L-Cysteine → N-((R)-4-Phosphopantothenoyl)-L-cysteine + AMP + H+ + Diphosphate in the cytosol. 4'-Phosphopantothenate:L-cysteine ligase (EC 6.3.2.5), encoded by WP_062045022.1.

Vitamin B6 metabolism
- O2 + Pyridoxine → Hydrogen peroxide + Pyridoxal in the cytosol. Pyridoxine oxidase (EC 1.4.3.5), encoded by WP_062044580.1.

Pyridoxine Metabolism
- 2 Hydrogen peroxide + Pyridoxamine → 2 H2O + Ammonium + 0.5 O2 + Pyridoxal in the cytosol. Pyridoxal oxidase (EC 1.4.3.5), encoded by WP_062044580.1.

Alternate Carbon source
- H2O + Raffinose → D-Fructose + Melibiose in the periplasm. Raffinose hydrolase (EC 3.2.1.26), no gene assigned.

Cofactor Metabolism
- Fe2+ + Sirohydrochlorin 2 → 2 H+ + Siroheme in the cytosol. SHCHF2, encoded by WP_062045138.1.

Alanine, aspartate and glutamate metabolism
- Pyruvate + L-Serine ⇌ L-Alanine + Hydroxypyruvate in the cytosol. Serine-pyruvate aminotransferase (EC 2.6.1.51), encoded by WP_062038987.1.

Oxidoreduction of electron transfer metabolites
- H+ + Nicotinamide adenine dinucleotide phosphate - reduced + Succinyl-CoA ⇌ Coenzyme A + Nicotinamide adenine dinucleotide phosphate + Succinic semialdehyde in the cytosol. Succinyl-coA reductase (NADPH) (EC 1.2.1.76), encoded by WP_079162796.1.

Cofactor and Prosthetic Group Metabolism
- Hydrogen peroxide + Reduced thioredoxin → 2 H2O + Oxidized thioredoxin in the cytosol. Hydrogen peroxide reductase (thioredoxin) (EC 1.11.1.16), encoded by WP_062044356.1 or (trxA and WP_062050928.1) or (WP_062040302.1 and WP_062050928.1) or (WP_062042021.1 and WP_062050928.1).

Tryptophan metabolism
- 2-Oxoglutarate + L-Tryptophan ⇌ L-Glutamate + Indolepyruvate in the cytosol. Tryptophan transaminase (EC 2.6.1.27), encoded by WP_062036312.1 or WP_062036968.1 or WP_062044932.1 or WP_062052331.1.